MapMan bin: Nucleotide metabolism > purines > ribonucleotide (RN) anabolism > N-succinyl 5-aminoimidazole-4-carboxamide RN synthase
Species: Cardamine hirsuta
Database: MapMan bin assignment (PLAZA 5.0)
Identifier: 6.1.1.7
Parent bin: Nucleotide metabolism > purines > ribonucleotide (RN) anabolism

Genes assigned to this bin (1):
- CARHR096940
